# DNA replication - Pieris brassicae (large cabbage white)
KEGG pathway pbx03030
Organism: Pieris brassicae (large cabbage white) (Eukaryotes > Animals > Insects > Lepidoptera)
The steps and any description are KEGG's general ones. This genome's genes are matched to them by orthology.
Class: Genetic Information Processing > Replication and repair

Genes
  mtSSB (123715043): single-stranded DNA-binding protein, mitochondrial [K03111]
  rnh1 (123717878): ribonuclease H1 [K03469; EC 3.1.26.4]
  RpA-70 (123710202): replication protein A 70 kDa DNA-binding subunit [K07466]
  Pcna (123711765): proliferating cell nuclear antigen [K04802]
  Fen1 (123707626): flap endonuclease 1 [K04799; EC 3.1.-.-]
  DNAlig1 (123707468): DNA ligase 1 isoform X1 [K10747; EC 6.5.1.1, 6.5.1.6, 6.5.1.7]
  DNApol-alpha180 (123714209): DNA polymerase alpha catalytic subunit [K02320; EC 2.7.7.7]
  DNApol-alpha73 (123716380): DNA polymerase alpha subunit B isoform X1 [K02321]
  DNApol-alpha50 (123710684): DNA primase small subunit [K02684; EC 2.7.7.102]
  Prim2 (123708670): DNA primase large subunit [K02685]
  PolD1 (123711484): DNA polymerase delta catalytic subunit isoform X1 [K02327; EC 2.7.7.7]
  PolD2 (123710467): DNA polymerase delta subunit 2 isoform X1 [K02328]
  DNApol-epsilon255 (123718092): DNA polymerase epsilon catalytic subunit 1 [K02324; EC 2.7.7.7]
  DNApol-epsilon58 (123711179): DNA polymerase epsilon subunit 2 [K02325; EC 2.7.7.7]
  Chrac-14 (123720155): DNA polymerase epsilon subunit 3 [K02326; EC 2.7.7.7]
  PolE4 (123714166): DNA polymerase epsilon subunit 4 [K03506; EC 2.7.7.7]
  Mcm2 (123709993): DNA replication licensing factor Mcm2 [K02540; EC 5.6.2.3]
  Mcm3 (123708435): DNA replication licensing factor Mcm3 isoform X1 [K02541; EC 5.6.2.3]
  dpa (123712890): DNA replication licensing factor MCM4 [K02212; EC 5.6.2.3]
  Mcm5 (123716704): DNA replication licensing factor Mcm5 [K02209; EC 5.6.2.3]
  Mcm6 (123720533): DNA replication licensing factor Mcm6 [K02542; EC 5.6.2.3]
  Mcm7 (123714550): DNA replication licensing factor Mcm7 [K02210; EC 5.6.2.3]
  RPA2 (123710235): replication protein A 32 kDa subunit [K10739]
  Gnf1 (123708281): replication factor C subunit 1 [K10754]
  RfC4 (123712618): replication factor C subunit 2 [K10755]
  123717895: replication factor C subunit 4 [K10755]
  RfC3 (123709944): replication factor C subunit 5 [K10756]
  RfC38 (123720631): replication factor C subunit 3 [K10756]
  123713746: ribonuclease H2 subunit A isoform X1 [K10743; EC 3.1.26.4]
  123715056: ribonuclease H2 subunit C [K10745]
